# Propanoate metabolism - Parasphingorhabdus halotolerans
KEGG pathway phao00640
Organism: Parasphingorhabdus halotolerans (Prokaryotes > Bacteria > Alphaproteobacteria > Parasphingorhabdus)
Genes are placed on KEGG's reference pathway by orthology. The organism may not use every step.
Class: Metabolism > Carbohydrate metabolism

Propanoyl-CoA metabolism, propanoyl-CoA => succinyl-CoA (module M00741, partly present)
(1) Propanoyl-CoA => (S)-Methylmalonyl-CoA. ATP + Propanoyl-CoA + HCO3- <=> ADP + Orthophosphate + (S)-Methylmalonyl-CoA (R01859, EC 6.4.1.3). Catalysed by propionyl-CoA carboxylase alpha subunit: HF685_02310; propionyl-CoA carboxylase beta subunit: HF685_02360.
(2) (S)-Methylmalonyl-CoA <=> (R)-Methylmalonyl-CoA. Reaction R02765. No gene is listed for this step.
(3) (R)-Methylmalonyl-CoA <=> Succinyl-CoA (R00833, EC 5.4.99.2). Catalysed by methylmalonyl-CoA mutase: scpA (HF685_02325).

Further reactions
* Propenoyl-CoA <=> 3-Hydroxypropionyl-CoA. 3-Hydroxypropionyl-CoA <=> Propenoyl-CoA + H2O (R03045, EC 4.2.1.17). Catalysed by enoyl-CoA hydratase: HF685_06630; 3-hydroxyacyl-CoA dehydrogenase / enoyl-CoA hydratase / 3-hydroxybutyryl-CoA epimerase: HF685_10685.
* 3-Oxopropanoate => Acetyl-CoA. 3-Oxopropanoate + CoA + NAD+ <=> Acetyl-CoA + CO2 + NADH + H+ (R00705, EC 1.2.1.18, 1.2.1.27). Catalysed by malonate-semialdehyde dehydrogenase (acetylating) / methylmalonate-semialdehyde dehydrogenase: HF685_06660.
* 3-Oxopropanoate => Acetyl-CoA. 3-Oxopropanoate + CoA + NADP+ <=> Acetyl-CoA + CO2 + NADPH + H+ (R00706, EC 1.2.1.18). Catalysed by malonate-semialdehyde dehydrogenase (acetylating) / methylmalonate-semialdehyde dehydrogenase: HF685_06660.
* Propanoyl-CoA <=> Propionyladenylate. Propionyladenylate + CoA <=> AMP + Propanoyl-CoA (R00926, EC 6.2.1.1). Catalysed by acetyl-CoA synthetase: acs (HF685_11190).
* Propionyladenylate <=> Propanoate. ATP + Propanoate <=> Diphosphate + Propionyladenylate (R01354, EC 6.2.1.1). Catalysed by acetyl-CoA synthetase: acs.
* Thiamin diphosphate + 2-Oxobutanoate => 2-(alpha-Hydroxypropyl)thiamine diphosphate. 2-Oxobutanoate + Thiamin diphosphate <=> 2-(alpha-Hydroxypropyl)thiamine diphosphate + CO2 (R10996, EC 1.2.4.4). Catalysed by 2-oxoisovalerate dehydrogenase E1 component subunit alpha: HF685_01005; 2-oxoisovalerate dehydrogenase E1 component subunit beta: HF685_01010.
* 2-(alpha-Hydroxypropyl)thiamine diphosphate + Enzyme N6-(lipoyl)lysine <=> Enzyme N6-(S-propyldihydrolipoyl)lysine + Thiamin diphosphate (R10997, EC 1.2.4.4). Catalysed by 2-oxoisovalerate dehydrogenase E1 component subunit alpha: HF685_01005; 2-oxoisovalerate dehydrogenase E1 component subunit beta: HF685_01010.
* Enzyme N6-(S-propyldihydrolipoyl)lysine => Enzyme N6-(dihydrolipoyl)lysine + Propanoyl-CoA. Propanoyl-CoA + Enzyme N6-(dihydrolipoyl)lysine <=> CoA + Enzyme N6-(S-propyldihydrolipoyl)lysine (R10998, EC 2.3.1.168). Catalysed by 2-oxoisovalerate dehydrogenase E2 component (dihydrolipoyl transacylase): HF685_01015.
* Enzyme N6-(dihydrolipoyl)lysine => Enzyme N6-(lipoyl)lysine. Enzyme N6-(dihydrolipoyl)lysine + NAD+ <=> Enzyme N6-(lipoyl)lysine + NADH + H+ (R07618, EC 1.8.1.4). Catalysed by dihydrolipoyl dehydrogenase: lpdA (HF685_02265).
* Acetyl-CoA => Malonyl-CoA. ATP + Acetyl-CoA + HCO3- <=> ADP + Orthophosphate + Malonyl-CoA (R00742, EC 6.4.1.2). Catalysed by acetyl-CoA carboxylase, biotin carboxylase subunit: accC (HF685_12700); acetyl-CoA carboxylase carboxyl transferase subunit alpha: HF685_06305; acetyl-CoA carboxylase carboxyl transferase subunit beta: HF685_00435; acetyl-CoA carboxylase biotin carboxyl carrier protein: accB (HF685_12705).
* (S)-Methylmalonate semialdehyde => Propanoyl-CoA. (S)-Methylmalonate semialdehyde + CoA + NAD+ <=> Propanoyl-CoA + CO2 + NADH + H+ (R00935, EC 1.2.1.27). Catalysed by malonate-semialdehyde dehydrogenase (acetylating) / methylmalonate-semialdehyde dehydrogenase: HF685_06660.
* Succinate <=> Succinyl-CoA. ATP + Succinate + CoA <=> ADP + Orthophosphate + Succinyl-CoA (R00405, EC 6.2.1.5). Catalysed by succinyl-CoA synthetase alpha subunit: sucD (HF685_09995); succinyl-CoA synthetase beta subunit: sucC (HF685_11290).
